IMP biosynthesis via de novo pathway in Acidiferrobacter thiooxydans

Class: Purine metabolism. Proteins placed by automatic annotation (unreviewed entries).

Sub-pathway: IMP from 5-formamido-1-(5-phospho-D-ribosyl)imidazole-4-carboxamide
Step 1 of 1: IMP cyclohydrolase (EC 3.5.4.10); phosphoribosylaminoimidazolecarboxamide formyltransferase (EC 2.1.2.3). Genes: purH (C4900_00425, A0A1C2G3U1)
  IMP + H2O = 5-formamido-1-(5-phospho-D-ribosyl)imidazole-4-carboxamide [RHEA:18445]
  (6R)-10-formyltetrahydrofolate + 5-amino-1-(5-phospho-beta-D-ribosyl)imidazole-4-carboxamide = 5-formamido-1-(5-phospho-D-ribosyl)imidazole-4-carboxamide + (6S)-5,6,7,8-tetrahydrofolate [RHEA:22192]

Sub-pathway: N(1)-(5-phospho-D-ribosyl)glycinamide from 5-phospho-alpha-D-ribose 1-diphosphate
Step 1 of 2: amidophosphoribosyltransferase (EC 2.4.2.14). Genes: purF (C4900_03785, A0A1C2G4I8)
  5-phospho-beta-D-ribosylamine + L-glutamate + diphosphate = 5-phospho-alpha-D-ribose 1-diphosphate + L-glutamine + H2O [RHEA:14905]
Step 2 of 2: phosphoribosylamine--glycine ligase (EC 6.3.4.13). Genes: purD (C4900_00420, A0A1C2G3P1)
  5-phospho-beta-D-ribosylamine + glycine + ATP = N(1)-(5-phospho-beta-D-ribosyl)glycinamide + ADP + phosphate + H(+) [RHEA:17453]

Sub-pathway: N(2)-formyl-N(1)-(5-phospho-D-ribosyl)glycinamide from N(1)-(5-phospho-D-ribosyl)glycinamide (10-formyl THF route)
Step 1 of 1: phosphoribosylglycinamide formyltransferase 1 (EC 2.1.2.2). Genes: purN (C4900_12270, A0A1C2G503)
  N(1)-(5-phospho-beta-D-ribosyl)glycinamide + (6R)-10-formyltetrahydrofolate = N(2)-formyl-N(1)-(5-phospho-beta-D-ribosyl)glycinamide + (6S)-5,6,7,8-tetrahydrofolate + H(+) [RHEA:15053]

Sub-pathway: N(2)-formyl-N(1)-(5-phospho-D-ribosyl)glycinamide from N(1)-(5-phospho-D-ribosyl)glycinamide (formate route)
Step 1 of 1: phosphoribosylglycinamide formyltransferase 2 (EC 6.3.1.21). Genes: purT (C4900_01870, A0A368HGN9)
  N(1)-(5-phospho-beta-D-ribosyl)glycinamide + formate + ATP = N(2)-formyl-N(1)-(5-phospho-beta-D-ribosyl)glycinamide + ADP + phosphate + H(+) [RHEA:24829]

Sub-pathway: 5-amino-1-(5-phospho-D-ribosyl)imidazole from N(2)-formyl-N(1)-(5-phospho-D-ribosyl)glycinamide
Step 1 of 2: phosphoribosylformylglycinamidine synthase (EC 6.3.5.3). Genes: purL (C4900_12540, A0A368HDU1)
  N(2)-formyl-N(1)-(5-phospho-beta-D-ribosyl)glycinamide + L-glutamine + ATP + H2O = 2-formamido-N(1)-(5-O-phospho-beta-D-ribosyl)acetamidine + L-glutamate + ADP + phosphate + H(+) [RHEA:17129]
Step 2 of 2: phosphoribosylformylglycinamidine cyclo-ligase (EC 6.3.3.1). Genes: purM (C4900_12265, A0A1C2G511)
  2-formamido-N(1)-(5-O-phospho-beta-D-ribosyl)acetamidine + ATP = 5-amino-1-(5-phospho-beta-D-ribosyl)imidazole + ADP + phosphate + H(+) [RHEA:23032]

Sub-pathway: 5-amino-1-(5-phospho-D-ribosyl)imidazole-4-carboxylate from 5-amino-1-(5-phospho-D-ribosyl)imidazole (N5-CAIR route)
Step 1 of 2: 5-(carboxyamino)imidazole ribonucleotide synthase (EC 6.3.4.18). Genes: purK (C4900_13705, A0A368HID5)
  5-amino-1-(5-phospho-beta-D-ribosyl)imidazole + hydrogencarbonate + ATP = 5-carboxyamino-1-(5-phospho-D-ribosyl)imidazole + ADP + phosphate + 2 H(+) [RHEA:19317]
Step 2 of 2: 5-(carboxyamino)imidazole ribonucleotide mutase (EC 5.4.99.18). Genes: purE (C4900_13710, A0A368HEL5)
  5-carboxyamino-1-(5-phospho-D-ribosyl)imidazole + H(+) = 5-amino-1-(5-phospho-D-ribosyl)imidazole-4-carboxylate [RHEA:13193]

Sub-pathway: 5-amino-1-(5-phospho-D-ribosyl)imidazole-4-carboxamide from 5-amino-1-(5-phospho-D-ribosyl)imidazole-4-carboxylate
Step 1 of 2: phosphoribosylaminoimidazolesuccinocarboxamide synthase (EC 6.3.2.6). Genes: purC (C4900_08005, A0A368HEA3)
  5-amino-1-(5-phospho-D-ribosyl)imidazole-4-carboxylate + L-aspartate + ATP = (2S)-2-[5-amino-1-(5-phospho-beta-D-ribosyl)imidazole-4-carboxamido]succinate + ADP + phosphate + 2 H(+) [RHEA:22628]
Step 2 of 2: adenylosuccinate lyase (EC 4.3.2.2). Genes: C4900_09140 (A0A368HFR7)
  N(6)-(1,2-dicarboxyethyl)-AMP = fumarate + AMP [RHEA:16853]
  (2S)-2-[5-amino-1-(5-phospho-beta-D-ribosyl)imidazole-4-carboxamido]succinate = 5-amino-1-(5-phospho-beta-D-ribosyl)imidazole-4-carboxamide + fumarate [RHEA:23920]

Sub-pathway: formate from 10-formyl-5,6,7,8-tetrahydrofolate
Step 1 of 1: formyltetrahydrofolate deformylase (EC 3.5.1.10). Genes: purU (C4900_05895, A0A368HM68)
  (6R)-10-formyltetrahydrofolate + H2O = (6S)-5,6,7,8-tetrahydrofolate + formate + H(+) [RHEA:19833]
